Glycine biosynthesis I

Organism: Arabidopsis halleri
Source: Plant Reactome R-AHA-1119311; GO: glycine biosynthetic process (GO:0006545)

Inferred computationally, by protein orthology, from the curated rice pathway; names of forms and residue numbers follow that pathway's proteins.

Part of: Amino acid biosynthesis

Steps:

1. Glycine hydroxymethyltransferase
Equation: L-Ser + THF → 5,10-methylene-THF + Gly + H2O
Compartment: cytosol
Catalyst: SHMT [mitochondrial matrix], glycine hydroxymethyltransferase activity (EC 2.1.2.1)
Where:
  L-Ser = L-serine zwitterion
  THF = (6S)-5,6,7,8-tetrahydrofolate(2-)
  5,10-methylene-THF = (6R)-5,10-methylenetetrahydrofolic acid
  Gly = glycine zwitterion
  SHMT = any of Homologues of SHMT, g02918
  Homologues of SHMT = any of g13352, g26157
Follows, from another pathway: dihydrofolate reductase (in Tetrahydrofolate biosynthesis I)
Leads on, in another pathway, to: folylpolyglutamate synthetase (in Folate polyglutamylation I); Formate--tetrahydrofolate ligase (in Folate polyglutamylation I); a 5,10-methylene-tetrahydrofolate+L-glutamate+ATP->a 5,10-methylene-tetrahydrofolate+phosphate+ADP (in Folate polyglutamylation I)

Members (3): g02918, g13352, g26157